Oxidative phosphorylation in Marinobacter daqiaonensis

Class: Energy metabolism. Proteins placed by automatic annotation (unreviewed entries).

Member: cytochrome-c oxidase (EC 7.1.1.9). Genes: SAMN05216203_2271 (A0A1I6IGA8)
  4 Fe(II)-[cytochrome c] + O2 + 8 H(+)(in) = 4 Fe(III)-[cytochrome c] + 2 H2O + 4 H(+)(out) [RHEA:11436]
Other members. Genes: SAMN05216203_0791 (A0A1I6H2M8)
